4 > 8 > 6 > 1
Solanum tuberosum, MapMan bin assignment (Mercator4 v7, UniTato)

Identifier: 4.8.6.1
Parent bin: Amino acid metabolism > polyamine metabolism > polyamine degradation

Genes assigned to this bin (6):
- Soltu.DM.03G000200
- Soltu.DM.08G025840
- Soltu.DM.08G025870
- Soltu.DM.09G024260
- Soltu.DM.09G024270
- Soltu.DM.09G027140
